Organism: Rattus norvegicus (translated from human by orthology)

Regulation collected from pathway and interaction resources:
1. Myc (Myc proto-oncogene protein) activates [this gene product] [SPIKE; PMID 17093053]

Target: Camkv
Identifier: A0A0G2K1R5